EIF5A hypusination in Cajanus cajan

Class: Protein modification. Proteins placed by automatic annotation (unreviewed entries).

Member: deoxyhypusine monooxygenase (EC 1.14.99.29). Genes: KK1_009943 (A0A151TUJ6)
  [eIF5A protein]-deoxyhypusine + AH2 + O2 = [eIF5A protein]-hypusine + A + H2O [RHEA:14101]
